Organism: Litorilituus lipolyticus. Proteins placed by automatic annotation (unreviewed entries).

Sub-pathway: L-glutamate from L-proline
Step 2 of 2: L-glutamate gamma-semialdehyde dehydrogenase (EC 1.2.1.88); proline dehydrogenase (EC 1.5.5.2). Genes: putA (EPA86_17550, A0A502KL35)
  L-glutamate 5-semialdehyde + NAD(+) + H2O = L-glutamate + NADH + 2 H(+) [RHEA:30235]
  L-proline + a quinone = (S)-1-pyrroline-5-carboxylate + a quinol + H(+) [RHEA:23784]

Pathway: L-proline degradation into L-glutamate (amino-acid degradation) in Litorilituus lipolyticus.
